Organism: Rosa chinensis
Source: RchinensisCyc enzyme list, placed on PMN pathways by enzyme name (computationally predicted pathway/genome database)

Steps:
1. IMP + H2O + NAD+ <=> XMP + NADH + H+ (EC 1.1.1.205)
   enzyme: inosine 5'-monophosphate dehydrogenase, encoded by RcHm_v2.0_Chr5g0022661, RcHm_v2.0_Chr5g0023561, RcHm_v2.0_Chr5g0023571, RcHm_v2.0_Chr5g0023741, RcHm_v2.0_Chr3g0468611, RcHm_v2.0_Chr1g0350061, RcHm_v2.0_Chr7g0231801, RcHm_v2.0_Chr7g0234111, RcHm_v2.0_Chr3g0493461, RcHm_v2.0_Chr7g0238791, RcHm_v2.0_Chr6g0267731, RcHm_v2.0_Chr7g0239601, RcHm_v2.0_Chr2g0101951, RcHm_v2.0_Chr4g0401281, RcHm_v2.0_Chr4g0402021, RcHm_v2.0_Chr4g0408151, RcHm_v2.0_Chr2g0155871, RcHm_v2.0_Chr2g0110561
2. XMP + H2O + L-glutamine + ATP => 2 H+ + L-glutamate + GMP + diphosphate + AMP (EC 6.3.5.2)
   enzyme: xanthosine-5'-phosphate:L-glutamine amido-ligase (AMP-forming), encoded by RcHm_v2.0_Chr7g0219471, RcHm_v2.0_Chr1g0321151, RcHm_v2.0_Chr1g0356411
3. ATP + GMP <=> ADP + GDP (EC 2.7.4.8)
   enzyme: guanylate kinase, encoded by RcHm_v2.0_Chr3g0481461, RcHm_v2.0_Chr4g0418951
4. ATP + GDP => ADP + GTP (EC 2.7.4.6)
   no enzyme is linked to this step in the database

Genes (23): RcHm_v2.0_Chr5g0022661, RcHm_v2.0_Chr5g0023561, RcHm_v2.0_Chr5g0023571, RcHm_v2.0_Chr5g0023741, RcHm_v2.0_Chr3g0468611, RcHm_v2.0_Chr1g0350061, RcHm_v2.0_Chr7g0231801, RcHm_v2.0_Chr7g0234111, RcHm_v2.0_Chr3g0493461, RcHm_v2.0_Chr7g0238791, RcHm_v2.0_Chr6g0267731, RcHm_v2.0_Chr7g0239601, RcHm_v2.0_Chr2g0101951, RcHm_v2.0_Chr4g0401281, RcHm_v2.0_Chr4g0402021, RcHm_v2.0_Chr4g0408151, RcHm_v2.0_Chr2g0155871, RcHm_v2.0_Chr2g0110561, RcHm_v2.0_Chr7g0219471, RcHm_v2.0_Chr1g0321151, RcHm_v2.0_Chr1g0356411, RcHm_v2.0_Chr3g0481461, RcHm_v2.0_Chr4g0418951

Pathway name: guanosine ribonucleotides de novo biosynthesis

Identifier: PWY-7221
Pathway class: Purine Riboucleotide De Novo Biosynthesis
Part of: superpathway of purine nucleotides de novo biosynthesis I; superpathway of guanosine nucleotides de novo biosynthesis I
Linked pathways: IMP -> Inosine-5'-phosphate Biosynthesis; GDP -> guanosine deoxyribonucleotides de novo biosynthesis I; GTP -> guanosine deoxyribonucleotides de novo biosynthesis II
Evidence in the reference record: experimental

Summary (from the reference record of this pathway):
The first purine nucleotide that is synthesized de novo is IMP. IMP is converted to XMP by the enzyme inosine 5'-monophosphate dehydrogenase, and the latter is converted to the first guanosine nucleotide, GMP, by the action of GMP synthetase, an enzyme that can use either glutamine or ammonia as substrate. GMP is phosphorylated to GDP and subsequently to GTP by the enzymes guanylate kinase and nucleoside diphosphate kinase, respectively. In bacterial systems genetic studies indicate that the majority of de novo purine biosynthetic genes are unlinked but may act as a single unit of regulation controlled by the `purR' repressor protein [PMID 2404765].
